A KEGG organism pathway
Organism: Sphingomonas panacis (Prokaryotes > Bacteria > Alphaproteobacteria > Sphingomonas)
Genes are placed on KEGG's reference pathway by orthology. The organism may not use every step.

## Reaction sequence 1
(1) Acetyl-[acyl-carrier protein] + Malonyl-[acyl-carrier protein] => Acetoacetyl-[acp]. Acetyl-[acyl-carrier protein] + Malonyl-[acyl-carrier protein] <=> Acetoacetyl-[acp] + CO2 + Acyl-carrier protein (R04355, EC 2.3.1.179). Catalysed by 3-oxoacyl-[acyl-carrier-protein] synthase II: AWL63_13745.
(2) Acetoacetyl-[acp] <=> (3R)-3-Hydroxybutanoyl-[acyl-carrier protein]. (3R)-3-Hydroxybutanoyl-[acyl-carrier protein] + NADP+ <=> Acetoacetyl-[acp] + NADPH + H+ (R04533, EC 1.1.1.100). Catalysed by 3-oxoacyl-[acyl-carrier protein] reductase: AWL63_02000, AWL63_02060, AWL63_04225, AWL63_04295, AWL63_13735, AWL63_19930.
(3) (3R)-3-Hydroxybutanoyl-[acyl-carrier protein] <=> But-2-enoyl-[acyl-carrier protein]. (3R)-3-Hydroxybutanoyl-[acyl-carrier protein] <=> But-2-enoyl-[acyl-carrier protein] + H2O (R04428, EC 4.2.1.59). Catalysed by 3-hydroxyacyl-[acyl-carrier-protein] dehydratase: AWL63_15205.
(4) But-2-enoyl-[acyl-carrier protein] <=> Butyryl-[acp]. Butyryl-[acp] + NAD+ <=> But-2-enoyl-[acyl-carrier protein] + NADH + H+ (R04429, EC 1.3.1.9). Catalysed by enoyl-[acyl-carrier protein] reductase I: AWL63_03640, AWL63_23015; enoyl-[acyl-carrier protein] reductase II: AWL63_01075. Alternatively: Butyryl-[acp] + NADP+ <=> But-2-enoyl-[acyl-carrier protein] + NADPH + H+ (R04430, EC 1.3.1.10). Catalysed by enoyl-[acyl-carrier protein] reductase I: AWL63_03640, AWL63_23015.
(5) Butyryl-[acp] + Malonyl-[acyl-carrier protein] => 3-Oxohexanoyl-[acp]. Butyryl-[acp] + Malonyl-[acyl-carrier protein] <=> 3-Oxohexanoyl-[acp] + CO2 + Acyl-carrier protein (R04952, EC 2.3.1.179). Catalysed by 3-oxoacyl-[acyl-carrier-protein] synthase II: AWL63_13745.
(6) 3-Oxohexanoyl-[acp] <=> (3R)-3-Hydroxyhexanoyl-[acyl-carrier protein]. (3R)-3-Hydroxyhexanoyl-[acyl-carrier protein] + NADP+ <=> 3-Oxohexanoyl-[acp] + NADPH + H+ (R04953, EC 1.1.1.100). Catalysed by 3-oxoacyl-[acyl-carrier protein] reductase: AWL63_02000, AWL63_02060, AWL63_04225, AWL63_04295, AWL63_13735, AWL63_19930.
(7) (3R)-3-Hydroxyhexanoyl-[acyl-carrier protein] <=> trans-Hex-2-enoyl-[acp]. (3R)-3-Hydroxyhexanoyl-[acyl-carrier protein] <=> trans-Hex-2-enoyl-[acp] + H2O (R04954, EC 4.2.1.59). Catalysed by 3-hydroxyacyl-[acyl-carrier-protein] dehydratase: AWL63_15205.
(8) trans-Hex-2-enoyl-[acp] <=> Hexanoyl-[acp]. Hexanoyl-[acp] + NAD+ <=> trans-Hex-2-enoyl-[acp] + NADH + H+ (R04955, EC 1.3.1.9). Catalysed by enoyl-[acyl-carrier protein] reductase I: AWL63_03640, AWL63_23015; enoyl-[acyl-carrier protein] reductase II: AWL63_01075. Alternatively: Hexanoyl-[acp] + NADP+ <=> trans-Hex-2-enoyl-[acp] + NADPH + H+ (R04956, EC 1.3.1.10). Catalysed by enoyl-[acyl-carrier protein] reductase I: AWL63_03640, AWL63_23015.
(9) Hexanoyl-[acp] + Malonyl-[acyl-carrier protein] => 3-Oxooctanoyl-[acp]. Hexanoyl-[acp] + Malonyl-[acyl-carrier protein] <=> 3-Oxooctanoyl-[acp] + CO2 + Acyl-carrier protein (R04957, EC 2.3.1.179). Catalysed by 3-oxoacyl-[acyl-carrier-protein] synthase II: AWL63_13745.
(10) 3-Oxooctanoyl-[acp] <=> (3R)-3-Hydroxyoctanoyl-[acyl-carrier protein]. (3R)-3-Hydroxyoctanoyl-[acyl-carrier protein] + NADP+ <=> 3-Oxooctanoyl-[acp] + NADPH + H+ (R04536, EC 1.1.1.100). Catalysed by 3-oxoacyl-[acyl-carrier protein] reductase: AWL63_02000, AWL63_02060, AWL63_04225, AWL63_04295, AWL63_13735, AWL63_19930.
(11) (3R)-3-Hydroxyoctanoyl-[acyl-carrier protein] <=> trans-Oct-2-enoyl-[acp]. (3R)-3-Hydroxyoctanoyl-[acyl-carrier protein] <=> trans-Oct-2-enoyl-[acp] + H2O (R04537, EC 4.2.1.59). Catalysed by 3-hydroxyacyl-[acyl-carrier-protein] dehydratase: AWL63_15205.
(12) trans-Oct-2-enoyl-[acp] <=> Octanoyl-[acp]. Octanoyl-[acp] + NAD+ <=> trans-Oct-2-enoyl-[acp] + NADH + H+ (R04958, EC 1.3.1.9). Catalysed by enoyl-[acyl-carrier protein] reductase I: AWL63_03640, AWL63_23015; enoyl-[acyl-carrier protein] reductase II: AWL63_01075. Alternatively: Octanoyl-[acp] + NADP+ <=> trans-Oct-2-enoyl-[acp] + NADPH + H+ (R04959, EC 1.3.1.10). Catalysed by enoyl-[acyl-carrier protein] reductase I: AWL63_03640, AWL63_23015.
(13) Octanoyl-[acp] + Malonyl-[acyl-carrier protein] => 3-Oxodecanoyl-[acp]. Octanoyl-[acp] + Malonyl-[acyl-carrier protein] <=> 3-Oxodecanoyl-[acp] + CO2 + Acyl-carrier protein (R04960, EC 2.3.1.179). Catalysed by 3-oxoacyl-[acyl-carrier-protein] synthase II: AWL63_13745.
(14) 3-Oxodecanoyl-[acp] <=> (3R)-3-Hydroxydecanoyl-[acyl-carrier protein]. (3R)-3-Hydroxydecanoyl-[acyl-carrier protein] + NADP+ <=> 3-Oxodecanoyl-[acp] + NADPH (R04534, EC 1.1.1.100). Catalysed by 3-oxoacyl-[acyl-carrier protein] reductase: AWL63_02000, AWL63_02060, AWL63_04225, AWL63_04295, AWL63_13735, AWL63_19930.
(15) (3R)-3-Hydroxydecanoyl-[acyl-carrier protein] <=> trans-Dec-2-enoyl-[acp]. (3R)-3-Hydroxydecanoyl-[acyl-carrier protein] <=> trans-Dec-2-enoyl-[acp] + H2O (R04535, EC 4.2.1.59). Catalysed by 3-hydroxyacyl-[acyl-carrier-protein] dehydratase: AWL63_15205.
(16) trans-Dec-2-enoyl-[acp] <=> Decanoyl-[acp]. Decanoyl-[acp] + NAD+ <=> trans-Dec-2-enoyl-[acp] + NADH + H+ (R04961, EC 1.3.1.9). Catalysed by enoyl-[acyl-carrier protein] reductase I: AWL63_03640, AWL63_23015; enoyl-[acyl-carrier protein] reductase II: AWL63_01075. Alternatively: Decanoyl-[acp] + NADP+ <=> trans-Dec-2-enoyl-[acp] + NADPH + H+ (R04962, EC 1.3.1.10). Catalysed by enoyl-[acyl-carrier protein] reductase I: AWL63_03640, AWL63_23015.
(17) Decanoyl-[acp] + Malonyl-[acyl-carrier protein] => 3-Oxododecanoyl-[acp]. Decanoyl-[acp] + Malonyl-[acyl-carrier protein] <=> 3-Oxododecanoyl-[acp] + CO2 + Acyl-carrier protein (R04963, EC 2.3.1.179). Catalysed by 3-oxoacyl-[acyl-carrier-protein] synthase II: AWL63_13745.
(18) 3-Oxododecanoyl-[acp] <=> (3R)-3-Hydroxydodecanoyl-[acyl-carrier protein]. (3R)-3-Hydroxydodecanoyl-[acyl-carrier protein] + NADP+ <=> 3-Oxododecanoyl-[acp] + NADPH + H+ (R04964, EC 1.1.1.100). Catalysed by 3-oxoacyl-[acyl-carrier protein] reductase: AWL63_02000, AWL63_02060, AWL63_04225, AWL63_04295, AWL63_13735, AWL63_19930.
(19) (3R)-3-Hydroxydodecanoyl-[acyl-carrier protein] <=> trans-Dodec-2-enoyl-[acp]. (3R)-3-Hydroxydodecanoyl-[acyl-carrier protein] <=> trans-Dodec-2-enoyl-[acp] + H2O (R04965, EC 4.2.1.59). Catalysed by 3-hydroxyacyl-[acyl-carrier-protein] dehydratase: AWL63_15205.
(20) trans-Dodec-2-enoyl-[acp] <=> Dodecanoyl-[acyl-carrier protein]. Dodecanoyl-[acyl-carrier protein] + NAD+ <=> trans-Dodec-2-enoyl-[acp] + NADH + H+ (R04724, EC 1.3.1.9). Catalysed by enoyl-[acyl-carrier protein] reductase I: AWL63_03640, AWL63_23015; enoyl-[acyl-carrier protein] reductase II: AWL63_01075. Alternatively: Dodecanoyl-[acyl-carrier protein] + NADP+ <=> trans-Dodec-2-enoyl-[acp] + NADPH + H+ (R04725, EC 1.3.1.10). Catalysed by enoyl-[acyl-carrier protein] reductase I: AWL63_03640, AWL63_23015.
(21) Dodecanoyl-[acyl-carrier protein] + Malonyl-[acyl-carrier protein] => 3-Oxotetradecanoyl-[acp]. Dodecanoyl-[acyl-carrier protein] + Malonyl-[acyl-carrier protein] <=> 3-Oxotetradecanoyl-[acp] + CO2 + Acyl-carrier protein (R04726, EC 2.3.1.179). Catalysed by 3-oxoacyl-[acyl-carrier-protein] synthase II: AWL63_13745.
(22) 3-Oxotetradecanoyl-[acp] <=> (3R)-3-Hydroxytetradecanoyl-[acyl-carrier protein]. (3R)-3-Hydroxytetradecanoyl-[acyl-carrier protein] + NADP+ <=> 3-Oxotetradecanoyl-[acp] + NADPH + H+ (R04566, EC 1.1.1.100). Catalysed by 3-oxoacyl-[acyl-carrier protein] reductase: AWL63_02000, AWL63_02060, AWL63_04225, AWL63_04295, AWL63_13735, AWL63_19930.
(23) (3R)-3-Hydroxytetradecanoyl-[acyl-carrier protein] <=> trans-Tetradec-2-enoyl-[acp]. (3R)-3-Hydroxytetradecanoyl-[acyl-carrier protein] <=> trans-Tetradec-2-enoyl-[acp] + H2O (R04568, EC 4.2.1.59). Catalysed by 3-hydroxyacyl-[acyl-carrier-protein] dehydratase: AWL63_15205.
(24) trans-Tetradec-2-enoyl-[acp] <=> Tetradecanoyl-[acp]. Tetradecanoyl-[acp] + NAD+ <=> trans-Tetradec-2-enoyl-[acp] + NADH + H+ (R04966, EC 1.3.1.9). Catalysed by enoyl-[acyl-carrier protein] reductase I: AWL63_03640, AWL63_23015; enoyl-[acyl-carrier protein] reductase II: AWL63_01075. Alternatively: Tetradecanoyl-[acp] + NADP+ <=> trans-Tetradec-2-enoyl-[acp] + NADPH + H+ (R04967, EC 1.3.1.10). Catalysed by enoyl-[acyl-carrier protein] reductase I: AWL63_03640, AWL63_23015.
(25) Tetradecanoyl-[acp] + Malonyl-[acyl-carrier protein] => 3-Oxohexadecanoyl-[acp]. Tetradecanoyl-[acp] + Malonyl-[acyl-carrier protein] <=> 3-Oxohexadecanoyl-[acp] + CO2 + Acyl-carrier protein (R04968, EC 2.3.1.179). Catalysed by 3-oxoacyl-[acyl-carrier-protein] synthase II: AWL63_13745.
(26) 3-Oxohexadecanoyl-[acp] <=> (3R)-3-Hydroxypalmitoyl-[acyl-carrier protein]. (3R)-3-Hydroxypalmitoyl-[acyl-carrier protein] + NADP+ <=> 3-Oxohexadecanoyl-[acp] + NADPH + H+ (R04543, EC 1.1.1.100). Catalysed by 3-oxoacyl-[acyl-carrier protein] reductase: AWL63_02000, AWL63_02060, AWL63_04225, AWL63_04295, AWL63_13735, AWL63_19930.
(27) (3R)-3-Hydroxypalmitoyl-[acyl-carrier protein] <=> trans-Hexadec-2-enoyl-[acp]. (3R)-3-Hydroxypalmitoyl-[acyl-carrier protein] <=> trans-Hexadec-2-enoyl-[acp] + H2O (R04544, EC 4.2.1.59). Catalysed by 3-hydroxyacyl-[acyl-carrier-protein] dehydratase: AWL63_15205.
(28) trans-Hexadec-2-enoyl-[acp] <=> Hexadecanoyl-[acp]. Hexadecanoyl-[acp] + NAD+ <=> trans-Hexadec-2-enoyl-[acp] + NADH + H+ (R04969, EC 1.3.1.9). Catalysed by enoyl-[acyl-carrier protein] reductase I: AWL63_03640, AWL63_23015; enoyl-[acyl-carrier protein] reductase II: AWL63_01075. Alternatively: Hexadecanoyl-[acp] + NADP+ <=> trans-Hexadec-2-enoyl-[acp] + NADPH + H+ (R04970, EC 1.3.1.10). Catalysed by enoyl-[acyl-carrier protein] reductase I: AWL63_03640, AWL63_23015.

## Reaction sequence 2 (genes listed for only part of it)
(1) Acetyl-CoA <=> Malonyl-CoA. ATP + Acetyl-CoA + HCO3- <=> ADP + Orthophosphate + Malonyl-CoA (R00742, EC 6.4.1.2). Catalysed by acetyl-CoA carboxylase, biotin carboxylase subunit: AWL63_07885; acetyl-CoA carboxylase carboxyl transferase subunit alpha: AWL63_13540; acetyl-CoA carboxylase carboxyl transferase subunit beta: AWL63_13410; acetyl-CoA carboxylase biotin carboxyl carrier protein: AWL63_07890.
(2) Malonyl-CoA => Malonyl-[acyl-carrier protein]. Malonyl-CoA + Acyl-carrier protein <=> CoA + Malonyl-[acyl-carrier protein] (R01626, EC 2.3.1.39). Catalysed by [acyl-carrier-protein] S-malonyltransferase: AWL63_13730.
(3) From the substrate of step 1: Acetyl-CoA => Acetyl-[acyl-carrier protein]. Reaction R01624. No gene is listed for this step.
(4) Acetyl-[acyl-carrier protein] + Malonyl-[acyl-carrier protein] => Acetoacetyl-[acp]. Reaction R04355 (AWL63_13745), as in step 1 of reaction sequence 1.
- Alternative to steps 3-4: Acetyl-CoA + Malonyl-[acyl-carrier protein] => Acetoacetyl-[acp]. Acetyl-CoA + Malonyl-[acyl-carrier protein] <=> Acetoacetyl-[acp] + CoA + CO2 (R10707, EC 2.3.1.180). Catalysed by 3-oxoacyl-[acyl-carrier-protein] synthase III: AWL63_06735.

## Further reactions
- Hexadecanoic acid => Palmitoyl-CoA. ATP + Hexadecanoic acid + CoA <=> AMP + Palmitoyl-CoA + Diphosphate (R01280, EC 6.2.1.3). Catalysed by long-chain-fatty-acid---CoA ligase: AWL63_02350, AWL63_04125, AWL63_16380.
- Acyl-[acyl-carrier protein] + Malonyl-[acyl-carrier protein] => 3-Oxoacyl-[acyl-carrier protein]. Acyl-[acyl-carrier protein] + Malonyl-[acyl-carrier protein] <=> 3-Oxoacyl-[acyl-carrier protein] + CO2 + Acyl-carrier protein (R02768, EC 2.3.1.179). Catalysed by 3-oxoacyl-[acyl-carrier-protein] synthase II: AWL63_13745.
- 3-Oxoacyl-[acyl-carrier protein] <=> (3R)-3-Hydroxyacyl-[acyl-carrier protein]. (3R)-3-Hydroxyacyl-[acyl-carrier protein] + NADP+ <=> 3-Oxoacyl-[acyl-carrier protein] + NADPH + H+ (R02767, EC 1.1.1.100). Catalysed by 3-oxoacyl-[acyl-carrier protein] reductase: AWL63_02000, AWL63_02060, AWL63_04225, AWL63_04295, AWL63_13735, AWL63_19930.
- (3R)-3-Hydroxyacyl-[acyl-carrier protein] <=> trans-2,3-Dehydroacyl-[acyl-carrier protein]. (3R)-3-Hydroxyacyl-[acyl-carrier protein] <=> trans-2,3-Dehydroacyl-[acyl-carrier protein] + H2O (R10208, EC 4.2.1.59). Catalysed by 3-hydroxyacyl-[acyl-carrier-protein] dehydratase: AWL63_15205.
- trans-2,3-Dehydroacyl-[acyl-carrier protein] <=> Acyl-[acyl-carrier protein]. Acyl-[acyl-carrier protein] + NAD+ <=> trans-2,3-Dehydroacyl-[acyl-carrier protein] + NADH + H+ (R01403, EC 1.3.1.9). Catalysed by enoyl-[acyl-carrier protein] reductase I: AWL63_03640, AWL63_23015; enoyl-[acyl-carrier protein] reductase II: AWL63_01075.
- trans-2,3-Dehydroacyl-[acyl-carrier protein] <=> Acyl-[acyl-carrier protein]. Acyl-[acyl-carrier protein] + NADP+ <=> trans-2,3-Dehydroacyl-[acyl-carrier protein] + NADPH + H+ (R01404, EC 1.3.1.10). Catalysed by enoyl-[acyl-carrier protein] reductase I: AWL63_03640, AWL63_23015.
- Hexadecanoyl-[acp] + Malonyl-[acyl-carrier protein] => 3-Oxostearoyl-[acp]. Hexadecanoyl-[acp] + Malonyl-[acyl-carrier protein] <=> 3-Oxostearoyl-[acp] + Acyl-carrier protein + CO2 (R07762, EC 2.3.1.179). Catalysed by 3-oxoacyl-[acyl-carrier-protein] synthase II: AWL63_13745.
- 3-Oxostearoyl-[acp] <=> (3R)-3-Hydroxyoctadecanoyl-[acyl-carrier protein]. 3-Oxostearoyl-[acp] + NADPH + H+ <=> (3R)-3-Hydroxyoctadecanoyl-[acyl-carrier protein] + NADP+ (R07763, EC 1.1.1.100). Catalysed by 3-oxoacyl-[acyl-carrier protein] reductase: AWL63_02000, AWL63_02060, AWL63_04225, AWL63_04295, AWL63_13735, AWL63_19930.
- (3R)-3-Hydroxyoctadecanoyl-[acyl-carrier protein] <=> (2E)-Octadecenoyl-[acp]. (3R)-3-Hydroxyoctadecanoyl-[acyl-carrier protein] <=> (2E)-Octadecenoyl-[acp] + H2O (R07764, EC 2.3.1.-, 4.2.1.-). Catalysed by 3-hydroxyacyl-[acyl-carrier-protein] dehydratase: AWL63_15205.
- (2E)-Octadecenoyl-[acp] <=> Octadecanoyl-[acyl-carrier protein]. (2E)-Octadecenoyl-[acp] + NADH + H+ <=> Octadecanoyl-[acyl-carrier protein] + NAD+ (R07765, EC 1.3.1.9). Catalysed by enoyl-[acyl-carrier protein] reductase I: AWL63_03640, AWL63_23015; enoyl-[acyl-carrier protein] reductase II: AWL63_01075.
- Long-chain fatty acid => Long-chain acyl-CoA. ATP + Long-chain fatty acid + CoA <=> AMP + Diphosphate + Long-chain acyl-CoA (R00390, EC 6.2.1.3). Catalysed by long-chain-fatty-acid---CoA ligase: AWL63_02350, AWL63_04125, AWL63_16380.

The pathway described above: Fatty acid biosynthesis - Sphingomonas panacis
KEGG pathway span00061
Class: Metabolism > Lipid metabolism

## Modules complete in this genome
- beta-Oxidation, acyl-CoA synthesis (M00086)
- Fatty acid biosynthesis, initiation (M00082)
- Fatty acid biosynthesis, elongation (M00083)
